AGORA2 Actinomyces sp HPA0247: Purine synthesis
Organism: Actinomyces sp HPA0247
11 reactions and 12 genes.

1. adenylsuccinate lyase (ADSL1r), EC 4.3.2.2
   N6-(1,2-Dicarboxyethyl)-AMP <-> AMP + Fumarate  (cytosol)
   Genes: HMPREF1478_RS02895

2. adenylosuccinate lyase (ADSL2r), EC 4.3.2.2
   (S)-2-[5-Amino-1-(5-phospho-D-ribosyl)imidazole-4-carboxamido]succinate <-> 5-Amino-1-(5-Phospho-D-ribosyl)imidazole-4-carboxamide + Fumarate  (cytosol)
   Genes: HMPREF1478_RS02895

3. Phosphoribosylaminoimidazolecarboxamide Formyltransferase (AICART), EC 2.1.2.3
   10-Formyltetrahydrofolate + 5-Amino-1-(5-Phospho-D-ribosyl)imidazole-4-carboxamide <-> 5-Formamido-1-(5-phospho-D-ribosyl)imidazole-4-carboxamide + 5,6,7,8-Tetrahydrofolate  (cytosol)
   Genes: HMPREF1478_RS07650 and HMPREF1478_RS07650

4. IMP Cyclohydrolase (IMPC), EC 2.1.2.3, 3.5.4.10
   H2O + IMP <-> 5-Formamido-1-(5-phospho-D-ribosyl)imidazole-4-carboxamide  (cytosol)
   Genes: HMPREF1478_RS07650 and HMPREF1478_RS07650

5. Glutamine Phosphoribosyldiphosphate Amidotransferase (GLUPRT), EC 2.4.2.14
   L-glutamine + H2O + 5-Phospho-alpha-D-ribose 1-diphosphate -> L-glutamate + Diphosphate + 5-Phospho-beta-D-ribosylamine  (cytosol)
   Genes: HMPREF1478_RS02525

6. phosphoribosylglycinamide synthetase (PRAGS), EC 6.3.4.13
   ATP + Glycine + 5-Phospho-beta-D-ribosylamine -> ADP + N1-(5-Phospho-D-ribosyl)glycinamide + H+ + phosphate  (cytosol)
   Genes: HMPREF1478_RS02325

7. GAR transformylase-T (GART), EC 2.1.2.-
   ATP + Formate + N1-(5-Phospho-D-ribosyl)glycinamide -> ADP + N2-Formyl-N1-(5-phospho-D-ribosyl)glycinamide + H+ + phosphate  (cytosol)
   Genes: HMPREF1478_RS08715

8. Phosphoribosylformylglycinamidine Synthase (PRFGS), EC 6.3.5.3
   ATP + N2-Formyl-N1-(5-phospho-D-ribosyl)glycinamide + L-glutamine + H2O -> ADP + 2-(Formamido)-N1-(5-phospho-D-ribosyl)acetamidine + L-glutamate + H+ + phosphate  (cytosol)
   Genes: HMPREF1478_RS02305 and HMPREF1478_RS02310 and HMPREF1478_RS02315

9. phosphoribosylaminoimidazole synthase (PRAIS), EC 6.3.3.1
   ATP + 2-(Formamido)-N1-(5-phospho-D-ribosyl)acetamidine -> ADP + 5-amino-1-(5-phospho-D-ribosyl)imidazole + 2 H+ + phosphate  (cytosol)
   Genes: HMPREF1478_RS02520

10. Phosphoribosylaminoimidazole carboxylase (AIRC4), EC 4.1.1.21
   5-amino-1-(5-phospho-D-ribosyl)imidazole + ATP + Bicarbonate -> 5-amino-1-(5-phospho-D-ribosyl)imidazole-4-carboxylate + ADP + H+ + phosphate  (cytosol)
   Genes: HMPREF1478_RS00575 and HMPREF1478_RS00570

11. phosphoribosylaminoimidazolesuccinocarboxamide synthase (PRASCSi), EC 6.3.2.6
   5-amino-1-(5-phospho-D-ribosyl)imidazole-4-carboxylate + L-aspartate + ATP -> (S)-2-[5-Amino-1-(5-phospho-D-ribosyl)imidazole-4-carboxamido]succinate + ADP + H+ + phosphate  (cytosol)
   Genes: HMPREF1478_RS02320

Genes: HMPREF1478_RS02895, HMPREF1478_RS07650, HMPREF1478_RS00575, HMPREF1478_RS00570, HMPREF1478_RS08715, HMPREF1478_RS02525, HMPREF1478_RS02325, HMPREF1478_RS02520, HMPREF1478_RS02320, HMPREF1478_RS02305, HMPREF1478_RS02310, HMPREF1478_RS02315